Pathway: C5-Branched dibasic acid metabolism - Methylorubrum thiocyanatum JCM 10893
KEGG pathway mthc00660
Organism: Methylorubrum thiocyanatum JCM 10893
Genes are placed on KEGG's reference pathway by orthology. The organism may not use every step.
Only part of this genome's gene assignments is listed here.
Class: Metabolism > Carbohydrate metabolism

Reactions:
- Pyruvate => (S)-2-Acetolactate. (S)-2-Acetolactate + CO2 <=> 2 Pyruvate (R00226, EC 2.2.1.6). Catalysed by acetolactate synthase I/III small subunit: ilvN (JCM10893A_40930).
- Itaconate <=> Itaconyl-CoA. ATP + Itaconate + CoA <=> ADP + Orthophosphate + Itaconyl-CoA (R02404, EC 6.2.1.5). Catalysed by succinyl-CoA synthetase alpha subunit: sucD_2 (JCM10893A_21570); succinyl-CoA synthetase beta subunit: sucC (JCM10893A_21560).
